# Starch and sucrose metabolism - Capnocytophaga leadbetteri
KEGG pathway clk00500
Organism: Capnocytophaga leadbetteri (Prokaryotes > Bacteria > Bacteroidota > Capnocytophaga)
Genes are placed on KEGG's reference pathway by orthology. The organism may not use every step.
Class: Metabolism > Carbohydrate metabolism

Glycogen biosynthesis, glucose-1P => glycogen/starch (module M00854, partly present)
Step 1: D-Glucose 1-phosphate => UDP-glucose. Reaction R00289. No gene is listed for this step.
Step 2: UDP-glucose => Amylose. UDP-glucose + Amylose <=> UDP + Amylose (R00292, EC 2.4.1.11). Catalysed by glycogen phosphorylase/synthase: CGC53_03430.
Step 3: From the substrate of step 1: D-Glucose 1-phosphate => ADP-glucose. Reaction R00948. No gene is listed for this step.
Step 4: ADP-glucose => Amylose. ADP-glucose + Amylose <=> ADP + Amylose (R02421, EC 2.4.1.21). Catalysed by starch synthase: CGC53_08925.
Step 5: Amylose <=> Starch (R02110, EC 2.4.1.18). Catalysed by 1,4-alpha-glucan branching enzyme: CGC53_05535.

Glycogen degradation, glycogen => glucose-6P (module M00855, partly present)
Step 1: Starch => D-Glucose 1-phosphate. Starch + Orthophosphate <=> Amylose + D-Glucose 1-phosphate (R02111, EC 2.4.1.1). Catalysed by glycogen phosphorylase/synthase: CGC53_03430.
Step 2: D-Glucose 1-phosphate <=> D-Glucose 6-phosphate (R08639, EC 5.4.2.2). Catalysed by phosphoglucomutase: CGC53_09540.

Further reactions
beta-D-Glucose 1-phosphate <=> D-Glucose 6-phosphate (R11310, EC 5.4.2.6). Catalysed by beta-phosphoglucomutase: pgmB (CGC53_06045).
D-Glucose 6-phosphate <=> D-Fructose 6-phosphate (R00771, EC 5.3.1.9). Catalysed by glucose-6-phosphate isomerase: CGC53_05970.
Starch => D-Glucose. Starch + H2O <=> D-Glucose + Starch (R01790, EC 3.2.1.3). Catalysed by glucan 1,4-alpha-glucosidase: CGC53_04745, CGC53_05705.
Starch <=> Dextrin + Maltose (R02112, EC 3.2.1.1). Catalysed by alpha-amylase: CGC53_04725; alpha-amylase: CGC53_05550.
Maltose => D-Glucose + beta-D-Glucose 1-phosphate. Maltose + Orthophosphate <=> D-Glucose + beta-D-Glucose 1-phosphate (R01555, EC 2.4.1.8). Catalysed by maltose phosphorylase: CGC53_05585.
Dextrin => D-Glucose. Dextrin + H2O <=> D-Glucose + Dextrin (R01791, EC 3.2.1.3). Catalysed by glucan 1,4-alpha-glucosidase: CGC53_04745, CGC53_05705.
Maltodextrin => Maltose. Maltodextrin + H2O <=> Maltose (R11262, EC 3.2.1.1). Catalysed by alpha-amylase: CGC53_04725; alpha-amylase: CGC53_05550.
D-Fructose => D-Fructose 6-phosphate. ATP + D-Fructose <=> ADP + D-Fructose 6-phosphate (R00760, EC 2.7.1.4). Catalysed by fructokinase: CGC53_02735.
Dextran <=> Isomaltose (R11309, EC 3.2.1.11). Catalysed by dextranase: CGC53_05710.

Other genes on the map
CGC53_05545: 4-alpha-glucanotransferase
